MapMan bin: Protein homeostasis > proteolysis
Species: Solanum tuberosum
Database: MapMan bin assignment (PLAZA 5.0)
Identifier: 19.4
Parent bin: Protein homeostasis
Child terms with annotated genes: Protein homeostasis > proteolysis > cysteine-type peptidase activities (49); Protein homeostasis > proteolysis > serine-type peptidase activities (130); Protein homeostasis > proteolysis > aspartic-type peptidase activities (97); Protein homeostasis > proteolysis > threonine-type peptidase activities (2); Protein homeostasis > proteolysis > metallopeptidase activities (49); Protein homeostasis > proteolysis > protease inhibitor activities (58)

Protein homeostasis > proteolysis > cysteine-type peptidase activities (49):
- LOC102599662 (zingipain-2-like)
- LOC102598367 (deSI-like protein At4g17486)
- VPE2 (vacoular processing enzyme 2)
- LOC102587519 (pyrrolidone-carboxylate peptidase 1)
- LOC102578718 (zingipain-2)
- LOC102595727 (senescence-specific cysteine protease SAG39-like)
- LOC102604809 (cysteine proteinase 15A)
- LOC102579266 (cysteine proteinase 3-like)
- PGSC0003DMG400004280
- LOC102601167 (vignain-like)
- LOC102600751 (vignain-like)
- PGSC0003DMG400004739
- LOC102585501 (putative glutamine amidotransferase YLR126C)
- LOC102600972 (deSI-like protein At4g17486)
- LOC102605693 (senescence-specific cysteine protease SAG39-like)
- LOC102603914 (xylem cysteine proteinase 1-like)
- LOC102601025 (cysteine proteinase RD21a-like)
- LOC102599011 (zingipain-2-like)
- LOC102604322 (deSI-like protein At4g17486)
- LOC102593865 (senescence-specific cysteine protease SAG39-like)
- LOC102583887 (desumoylating isopeptidase 1)
- LOC102579033 (zingipain-2-like)
- LOC102593443 (pyrrolidone-carboxylate peptidase)
- PGSC0003DMG400010212
- LOC102597047 (deSI-like protein At4g17486)
- LOC102580817 (xylem cysteine proteinase 1)
- LOC102581491 (cysteine proteinase 15A-like)
- PGSC0003DMG400013824
- LOC102588654 (deSI-like protein At4g17486)
- LOC102593894 (zingipain-2-like)
- LOC102606366 (senescence-specific cysteine protease SAG39-like)
- LOC102586404 (low-temperature-induced cysteine proteinase)
- LOC102585555 (cysteine proteinase RD19a)
- LOC102578939 (cysteine proteinase 3)
- PGSC0003DMG400039318
- LOC102596720 (vacuolar-processing enzyme-like)
- PGSC0003DMG400010362
- LOC102599335 (zingipain-2-like)
- PGSC0003DMG400002206
- PGSC0003DMG400013831
- LOC102590123 (desumoylating isopeptidase 2-like)
- LOC102601212 (deSI-like protein At4g17486)
- LOC102582965 (deSI-like protein At4g17486)
- RCR3 (fruit bromelain-like)
- LOC102591447 (deSI-like protein At4g17486)
- LOC102606027 (senescence-specific cysteine protease SAG39-like)
- LOC102585222 (putative glutamine amidotransferase YLR126C)
- PGSC0003DMG400002205
- LOC102590617 (cysteine proteinase COT44-like)

Protein homeostasis > proteolysis > serine-type peptidase activities (130):
LOC102577503, LOC102578382, LOC102578549, LOC102578851, LOC102579030, LOC102579055, LOC102579381, LOC102579725, LOC102579981, LOC102580088, LOC102580200, LOC102580470, LOC102580614, LOC102580896, LOC102581797, LOC102582061, LOC102582110, LOC102582746, LOC102583163, LOC102583354, LOC102583426, LOC102584023, LOC102584197, LOC102585115, LOC102585126,
LOC102585638, LOC102585979, LOC102586295, LOC102586356, LOC102587305, LOC102587500, LOC102588422, LOC102588799, LOC102589998, LOC102591161, LOC102591221, LOC102591651, LOC102591717, LOC102591865, LOC102592603, LOC102592753, LOC102592860, LOC102592941, LOC102593522, LOC102593529, LOC102594869, LOC102594919, LOC102595049, LOC102595687, LOC102595790,
LOC102597170, LOC102598011, LOC102598020, LOC102598400, LOC102598868, LOC102600187, LOC102600196, LOC102601216, LOC102601286, LOC102601550, LOC102601568, LOC102601698, LOC102602027, LOC102602166, LOC102602278, LOC102602322, LOC102602357, LOC102603030, LOC102603355, LOC102604138, LOC102604251, LOC102604367, LOC102604377, LOC102604487, LOC102604649,
LOC102604810, LOC102605210, LOC102605676, LOC102605719, LOC102605723, LOC102605775, LOC102606313, LOC107057767, LOC107059747, PGSC0003DMG400000135, PGSC0003DMG400000448, PGSC0003DMG400003241, PGSC0003DMG400004402, PGSC0003DMG400006548, PGSC0003DMG400006773, PGSC0003DMG400006774, PGSC0003DMG400006775, PGSC0003DMG400006843, PGSC0003DMG400007029, PGSC0003DMG400007958, PGSC0003DMG400010470, PGSC0003DMG400010625, PGSC0003DMG400013012, PGSC0003DMG400016107, PGSC0003DMG400017023,
PGSC0003DMG400017594, PGSC0003DMG400021039, PGSC0003DMG400021399, PGSC0003DMG400022103, PGSC0003DMG400023757, PGSC0003DMG400024804, PGSC0003DMG400025772, PGSC0003DMG400029158, PGSC0003DMG400031342, PGSC0003DMG400037053, PGSC0003DMG400040285, PGSC0003DMG400042445, PGSC0003DMG401007028, PGSC0003DMG401012908, PGSC0003DMG401019374, PGSC0003DMG401020715, PGSC0003DMG401024031, PGSC0003DMG401025898, PGSC0003DMG401025899, PGSC0003DMG401027687, PGSC0003DMG401028329, PGSC0003DMG402000860, PGSC0003DMG402007028, PGSC0003DMG402012908, PGSC0003DMG402019374,
PGSC0003DMG402020715, PGSC0003DMG402022110, PGSC0003DMG402025898, PGSC0003DMG402025899, PGSC0003DMG403025898

Protein homeostasis > proteolysis > aspartic-type peptidase activities (97):
PGSC0003DMG400010857, PGSC0003DMG400036253, PGSC0003DMG400014802, LOC102599987, LOC102597566, XEGIP4, LOC102601727, LOC102595346, LOC102596158, PGSC0003DMG400037065, PGSC0003DMG400042320, LOC102583826, LOC102590947, PGSC0003DMG400045497, LOC102590210, LOC102595736, LOC102579927, PGSC0003DMG400017547, LOC102600350, LOC102579167, LOC102590526, PGSC0003DMG400037304, LOC102597798, PGSC0003DMG400008979, LOC102602891,
PGSC0003DMG400045992, PGSC0003DMG401008987, PGSC0003DMG400027999, LOC102595653, PGSC0003DMG400044361, LOC102580256, PGSC0003DMG400001781, LOC102580501, LOC102583397, PGSC0003DMG400013439, LOC102595544, LOC102583658, LOC102595513, LOC107059921, PGSC0003DMG400008978, LOC107058219, LOC102595238, LOC102580497, PGSC0003DMG400008985, LOC102601736, LOC102588581, LOC102606096, LOC102591722, LOC107059920, PGSC0003DMG400040884,
LOC102580715, LOC102592303, LOC102580132, LOC102579288, LOC102580931, PGSC0003DMG400035630, PGSC0003DMG400045121, PGSC0003DMG400043036, LOC102593775, LOC102579195, LOC102603230, PGSC0003DMG400010528, LOC102584763, LOC102581631, LOC102598520, PGSC0003DMG400037545, LOC102589434, LOC102577765, LOC102595370, LOC102588534, LOC102578285, LOC102582030, LOC102600247, LOC102600218, LOC102582436,
LOC102600877, LOC102585095, PGSC0003DMG400004207, LOC102586351, LOC102589100, PGSC0003DMG400011819, LOC102589423, PGSC0003DMG400045513, PGSC0003DMG400044521, PGSC0003DMG400027447, LOC102598199, LOC102602140, LOC102601674, PGSC0003DMG400010403, LOC102582495, PGSC0003DMG400029126, LOC102601914, PGSC0003DMG400004070, LOC102583738, PGSC0003DMG400044135, LOC102603034, LOC102604732

Protein homeostasis > proteolysis > threonine-type peptidase activities (2):
LOC102581214 LOC102597338

Protein homeostasis > proteolysis > metallopeptidase activities (49):
- LOC102580747 (ATP-dependent zinc metalloprotease FTSH 2, chloroplastic)
- LOC102582016 (leukotriene A-4 hydrolase homolog)
- LOC102582416 (IAA-amino acid hydrolase ILR1-like 4)
- LOC102583098 (probable zinc protease PqqL)
- LOC102583869 (prohibitin-3, mitochondrial-like)
- LOC102585013 (methionine aminopeptidase 1B, chloroplastic)
- LOC102585296 (uncharacterized LOC102585296)
- LOC102585612 (ATP-dependent zinc metalloprotease FTSH 11, chloroplastic/mitochondrial)
- LOC102588144 (metalloendoproteinase 3-MMP-like)
- LOC102588156 (probable aspartyl aminopeptidase)
- LOC102588705 (IAA-amino acid hydrolase ILR1-like 3)
- LOC102591157 (probable cytosolic oligopeptidase A)
- LOC102591510 (ATP-dependent zinc metalloprotease FTSH, chloroplastic)
- LOC102591586 (metalloendoproteinase 4-MMP)
- LOC102592086 (metalloendoproteinase 3-MMP-like)
- LOC102592421 (metalloendoproteinase 3-MMP-like)
- LOC102594334 (methionine aminopeptidase 2B-like)
- LOC102594437 (prohibitin-3, mitochondrial-like)
- LOC102594627 (carboxypeptidase A6)
- LOC102595550 (leucine aminopeptidase 2, chloroplastic)
- LOC102596537 (uncharacterized LOC102596537)
- LOC102597467 (methionine aminopeptidase 1D, chloroplastic/mitochondrial)
- LOC102599433 (ATP-dependent zinc metalloprotease FTSH 10, mitochondrial)
- LOC102599664 (IAA-amino acid hydrolase ILR1-like 4)
- LOC102600594 (aminopeptidase M1)
- LOC102601487 (uncharacterized LOC102601487)
- LOC102601526 (IAA-amino acid hydrolase ILR1-like 2)
- LOC102602416 (metalloendoproteinase 3-MMP-like)
- LOC102603509 (methionine aminopeptidase 1A)
- LOC102603811 (ATP-dependent zinc metalloprotease FTSH 6, chloroplastic)
- LOC102604725 (IAA-amino acid hydrolase ILR1-like 5)
- LOC102605112 (IAA-amino acid hydrolase ILR1-like 3)
- LOC102606327 (probable glutamate carboxypeptidase 2)
- PGSC0003DMG400004149
- PGSC0003DMG400008206
- PGSC0003DMG400010257
- PGSC0003DMG400012199
- PGSC0003DMG400019672
- PGSC0003DMG400027247
- PGSC0003DMG400029236
- PGSC0003DMG400029837
- PGSC0003DMG400037202
- PGSC0003DMG400041867
- PGSC0003DMG400046023
- PGSC0003DMG400046359
- PGSC0003DMG401027248
- PGSC0003DMG402027248
- PGSC0003DMG402032161
- RSI1 (prohibitin-3, mitochondrial-like)

Protein homeostasis > proteolysis > protease inhibitor activities (58):
LOC102585811, PGSC0003DMG400013283, PGSC0003DMG400011009, LOC102592819, LOC102597758, LOC102581542, LOC107060494, LOC102592439, PGSC0003DMG400010148, LOC102598989, LOC102589605, PGSC0003DMG400017588, PGSC0003DMG400010134, LOC102584758, PGSC0003DMG400026899, PGSC0003DMG400010146, LOC102585421, LOC102597537, LOC102577642, PGSC0003DMG400010137, LOC102596494, LOC102587310, LOC102598156, PGSC0003DMG400005921, LOC102597848,
LOC102604921, LOC102591337, PGSC0003DMG400010139, LOC102585630, LOC102596019, LOC102593917, LOC102589278, LOC102585963, LOC102601109, LOC102589829, LOC102580870, PGSC0003DMG400005950, LOC102595571, LOC102586305, PGSC0003DMG400012089, LOC102577681, LOC102592480, PGSC0003DMG400034659, LOC107062008, LOC102604256, LOC107060642, LOC107060495, LOC102598489, LOC102586688, PGSC0003DMG400004064,
LOC102593157, PGSC0003DMG400007995, LOC102604582, LOC102585289, LOC102594910, LOC107061746, LOC102586630, LOC102599070
